A KEGG organism pathway
Organism: Bradyrhizobium symbiodeficiens (Prokaryotes > Bacteria > Alphaproteobacteria > Bradyrhizobium)
Genes are placed on KEGG's reference pathway by orthology. The organism may not use every step.

## Reactions
Geranylgeranyl diphosphate => Prephytoene diphosphate. 2 Geranylgeranyl diphosphate <=> Diphosphate + Prephytoene diphosphate (R02065, EC 2.5.1.32). Catalysed by 15-cis-phytoene synthase: CIT39_15430.
Prephytoene diphosphate => 15-cis-Phytoene. Prephytoene diphosphate <=> Diphosphate + 15-cis-Phytoene (R04218, EC 2.5.1.32). Catalysed by 15-cis-phytoene synthase: CIT39_15430.
Prephytoene diphosphate => 15-cis-Phytoene. Prephytoene diphosphate <=> all-trans-Phytoene + Diphosphate (R07270, EC 2.5.1.32). Catalysed by 15-cis-phytoene synthase: CIT39_15430.

This pathway is Carotenoid biosynthesis - Bradyrhizobium symbiodeficiens.
KEGG pathway bsym00906
Class: Metabolism > Metabolism of terpenoids and polyketides
